L-methionine biosynthesis via de novo pathway in Pontibacter diazotrophicus

Class: Amino-acid biosynthesis. Proteins placed by automatic annotation (unreviewed entries).

Sub-pathway: L-homocysteine from O-succinyl-L-homoserine
Step 1 of 1. Genes: metZ (DXT99_05805, A0A3D8LGZ8)
  O-succinyl-L-homoserine + hydrogen sulfide = L-homocysteine + succinate [RHEA:27826]

Sub-pathway: L-homoserine from L-aspartate
Step 1 of 3: aspartate kinase (EC 2.7.2.4). Genes: DXT99_19645 (A0A3D8L7N2), DXT99_18935 (A0A3D8L9F6), DXT99_02040 (A0A3D8LHT7)
  L-aspartate + ATP = 4-phospho-L-aspartate + ADP [RHEA:23776]
Step 1 of 3: aspartate kinase (EC 2.7.2.4); homoserine dehydrogenase (EC 1.1.1.3). Genes: DXT99_02055 (A0A3D8LHM8), DXT99_00100 (A0A3D8LHN8)
  L-aspartate + ATP = 4-phospho-L-aspartate + ADP [RHEA:23776]
  L-homoserine + NAD(+) = L-aspartate 4-semialdehyde + NADH + H(+) [RHEA:15757]
  L-homoserine + NADP(+) = L-aspartate 4-semialdehyde + NADPH + H(+) [RHEA:15761]
Step 2 of 3: aspartate-semialdehyde dehydrogenase (EC 1.2.1.11). Genes: asd (DXT99_09080, A0A3D8LEA5)
  L-aspartate 4-semialdehyde + phosphate + NADP(+) = 4-phospho-L-aspartate + NADPH + H(+) [RHEA:24284]

Sub-pathway: L-methionine from L-homocysteine (MetH route)
Step 1 of 1: methionine synthase (EC 2.1.1.13). Genes: DXT99_21605 (A0A3D8L7Y9)
  (6S)-5-methyl-5,6,7,8-tetrahydrofolate + L-homocysteine = (6S)-5,6,7,8-tetrahydrofolate + L-methionine [RHEA:11172]

Sub-pathway: O-acetyl-L-homoserine from L-homoserine
Step 1 of 1: homoserine O-acetyltransferase (EC 2.3.1.31). Genes: metX (DXT99_18950, A0A3D8L881)
  L-homoserine + acetyl-CoA = O-acetyl-L-homoserine + CoA [RHEA:13701]
